L-ascorbate biosynthesis in Collimonas fungivorans Ter331

Class: Cofactor biosynthesis. Proteins placed by automatic annotation (unreviewed entries).

Other members. Genes: CFU_0205 (G0AHK4)
